One subsystem of SRR22360824_bin.21 (ParkinsonLab/Chicken_microbiome), a genome-scale metabolic model of Candidatus Gallimonas gallistercoris: 7 reactions and 7 genes.

1. L-Aspartate:2-oxoglutarate aminotransferase, EC 2.6.1.1
   2-Oxoglutarate + L-Aspartate ⇌ L-Glutamate + Oxaloacetate  (cytosol)
   Genes: k141_46462_1956_3020
   KEGG R00355; MetaNetX MNXR96079

2. L-Phenylalanine:2-oxoglutarate aminotransferase, EC 2.6.1.1, 2.6.1.57, 2.6.1.27
   2-Oxoglutarate + L-Phenylalanine ⇌ L-Glutamate + Phenylpyruvate  (cytosol)
   Genes: k141_18277_5724_6644
   MetaNetX MNXR102631

3. L-Tyrosine:2-oxoglutarate aminotransferase, EC 2.6.1.1
   2-Oxoglutarate + L-Tyrosine ⇌ L-Glutamate + p-hydroxyphenylpyruvate  (cytosol)
   Genes: k141_122065_148_1398
   KEGG R00734; MetaNetX MNXR105000

4. L-Cysteine:2-oxoglutarate aminotransferase, EC 2.6.1.1
   2-Oxoglutarate + L-Cysteine ⇌ L-Glutamate + Mercaptopyruvate  (cytosol)
   Genes: k141_53281_2093_1179
   KEGG R00895, R00896; MetaNetX MNXR96990

5. L-Cysteate:2-oxoglutarate aminotransferase, EC 2.6.1.1
   2-Oxoglutarate + L-Cysteate ⇌ L-Glutamate + 3-Sulfopyruvate  (cytosol)
   Genes: k141_161865_2414_1215
   KEGG R02433; MetaNetX MNXR95161

6. 3-Sulfino-L-alanine:2-oxoglutarate aminotransferase, EC 2.6.1.1
   2-Oxoglutarate + 3-Sulfinoalanine ⇌ L-Glutamate + 3-Sulfinopyruvate  (cytosol)
   Genes: k141_109033_2_769
   KEGG R02619; MetaNetX MNXR107620

7. L-erythro-4-Hydroxyglutamate:2-oxoglutarate aminotransferase, EC 2.6.1.1
   2-Oxoglutarate + (2S,4R)-2-amino-4-hydroxypentanedioate ⇌ L-Glutamate + (2R)-2-hydroxy-4-oxopentanedioate  (cytosol)
   Genes: k141_204485_34061_35047

Genes: k141_46462_1956_3020, k141_18277_5724_6644, k141_122065_148_1398, k141_53281_2093_1179, k141_161865_2414_1215, k141_109033_2_769, k141_204485_34061_35047

Subsystem: L-aspartate biosynthesis